Pathway: Sesquiterpenoid and triterpenoid biosynthesis - Schizosaccharomyces pombe (fission yeast)
KEGG pathway spo00909
Organism: Schizosaccharomyces pombe (fission yeast) (Eukaryotes > Fungi > Ascomycetes > Schizosaccharomycetes)
Derived from the reference map by orthology, which does not show that the pathway is active here.
Class: Metabolism > Metabolism of terpenoids and polyketides

Sesquiterpenoids (C15 terpenoids) are a group of terpenoids consisting of three isoprene units. They are derive from farnesyl diphosphate (FPP) and can be cyclized to produce various skeletal structures. Sesquiterpenoid biosynthesis begins with the loss of diphosphate from FPP under the action of sesquiterpene synthesis enzymes, generating an allylic cation that is highly susceptible to intramolecular attacks. Cyclization of the farnesyl cation may take place onto either of the remaining double bonds with the result that 6-, 10-, or 11-membered rings may be formed. Many sesquiterpenoids have been isolated from plants, fungi, marine organisms, and Streptomyces species. This map shows a few examples of acyclic and cyclic sesquiterpenoids.

Reactions:
  trans,trans-Farnesyl diphosphate => Presqualene diphosphate. 2 trans,trans-Farnesyl diphosphate <=> Diphosphate + Presqualene diphosphate (R00702, EC 2.5.1.21). Catalysed by farnesyl-diphosphate farnesyltransferase: erg9 (2541110).
  Presqualene diphosphate => Squalene. Presqualene diphosphate + NADPH + H+ <=> Diphosphate + Squalene + NADP+ (R02872, EC 2.5.1.21). Catalysed by farnesyl-diphosphate farnesyltransferase: erg9.
  Squalene => (S)-2,3-Epoxysqualene. Squalene + Oxygen + [Reduced NADPH---hemoprotein reductase] <=> (S)-2,3-Epoxysqualene + [Oxidized NADPH---hemoprotein reductase] + H2O (R02874, EC 1.14.14.17). Catalysed by squalene monooxygenase: erg1 (2541106).

Compounds on the reference map, across all species:
trans,trans-Farnesyl diphosphate; Squalene; (S)-2,3-Epoxysqualene; (2E,6E)-Farnesol; Pentalenene; Trichodiene; Aristolochene; (2Z,6E)-Farnesol; Presqualene diphosphate; 2-trans,6-trans-Farnesal; PR-toxin; Nivalenol; Tetrahymanol; Diplopterol; Diploptene; delta-Cadinene; Gossypol; alpha-Amyrin; beta-Amyrin; Lupeol; Taraxerol; Costunolide; Capsidiol; beta-Caryophyllene; alpha-Farnesene; beta-Farnesene; Germacrene B; Humulene; Longifolene; Nerolidol; beta-Selinene; Solavetivone; Vetispiradiene; Amorpha-4,11-diene; (+)-Germacrene A; (-)-Germacrene D; (1E,4S,5E,7R)-Germacra-1(10),5-dien-11-ol; (+)-epi-Isozizaene; Geosmin; (S)-beta-Bisabolene; gamma-Bisabolene; gamma-Humulene; (+)-Valencene; (5S)-Albaflavenol; Albaflavenone; (5R)-Albaflavenol; 8-epi-Cedrol; Germacra-1(10),4,11(13)-trien-12-ol; Germacrene A acid; 5-Epiaristolochene; Solavetivol; 24-Hydroxy-beta-amyrin; (+)-alpha-Santalene; (+)-alpha-Barbatene; (+)-delta-Selinene; (3R,6E)-Nerolidol; Germacrene C; (E)-gamma-Bisabolene; (E)-alpha-Bisabolene; (S)-beta-Macrocarpene; cis-Muurola-3,5-diene; Patchoulol; Isomultiflorenol; Cucurbitadienol; Protostadienol; Arabidiol; Dammarenediol-II; Thalianol; Germanicol; Dammara-20,24-diene; Camelliol C; Lupan-3beta,20-diol; (+)-beta-Chamigrene; Parkeol; Pentalen-13-al; (+)-beta-Caryophyllene; (+)-Caryolan-1-ol; 7-epi-alpha-Selinene; 5-epi-alpha-Selinene; Avermitilol; Achilleol B; alpha-seco-Amyrin; Marneral; beta-seco-Amyrin; Tirucalla-7,24-dien-3beta-ol; Baruol; (E)-2-epi-beta-Caryophyllene; (+)-epi-alpha-Bisabolol; (+)-Thujopsene

Related pathways:
  Steroid biosynthesis; Terpenoid backbone biosynthesis

References:
  Crock J et al. Isolation and bacterial expression of a sesquiterpene synthase cDNA clone from peppermint (Mentha x piperita, L.) that produces the aphid alarm pheromone (E)-beta-farnesene. Proc Natl Acad Sci U S A 94:12833-8 (1997) PMID:9371761
  Nagegowda DA et al. Two nearly identical terpene synthases catalyze the formation of nerolidol and linalool in snapdragon flowers. Plant J 55:224-39 (2008) doi:10.1111/j.1365-313X.2008.03496.x
  Bertea CM et al. Isoprenoid biosynthesis in Artemisia annua: cloning and heterologous expression of a germacrene A synthase from a glandular trichome cDNA library. Arch Biochem Biophys 448:3-12 (2006) doi:10.1016/j.abb.2006.02.026
  de Kraker JW et al. Biosynthesis of costunolide, dihydrocostunolide, and leucodin. Demonstration of cytochrome p450-catalyzed formation of the lactone ring present in sesquiterpene lactones of chicory. Plant Physiol 129:257-68 (2002) doi:10.1104/pp.010957
  Jaroszewski JW et al. On the botanical distribution of chiral forms of gossypol. Planta Med 58:454-8 (1992) doi:10.1055/s-2006-961512
  Steele CL et al. Sesquiterpene synthases from grand fir (Abies grandis). Comparison of constitutive and wound-induced activities, and cDNA isolation, characterization, and bacterial expression of delta-selinene synthase and gamma-humulene synthase. J Biol Chem 273:2078-89 (1998) PMID:9442047
  Fraga BM. Natural sesquiterpenoids. Nat Prod Rep 25:1180-209 (2008) doi:10.1039/b806216c
  Field B et al. Formation of plant metabolic gene clusters within dynamic chromosomal regions. Proc Natl Acad Sci U S A 108:16116-21 (2011) doi:10.1073/pnas.1109273108
  Field B and Osbourn AE. Metabolic diversification--independent assembly of operon-like gene clusters in different plants. Science 320:543-7 (2008) doi:10.1126/science.1154990
  Qi X et al. A gene cluster for secondary metabolism in oat: implications for the evolution of metabolic diversity in plants. Proc Natl Acad Sci U S A 101:8233-8 (2004) doi:10.1073/pnas.0401301101
